L-isoleucine biosynthesis in Rathayibacter oskolensis

Class: Amino-acid biosynthesis. Proteins placed by automatic annotation (unreviewed entries).

Sub-pathway: L-isoleucine from 2-oxobutanoate
Step 1 of 4: acetolactate synthase (EC 2.2.1.6). Genes: SAMN06295885_2889 (A0A1X7P7P7), SAMN06295885_2888 (A0A1X7P9B5)
  2 pyruvate + H(+) = (2S)-2-acetolactate + CO2 [RHEA:25249]
Step 2 of 4: ketol-acid reductoisomerase (NADP(+)) (EC 1.1.1.86); ketol-acid reductoisomerase [NAD(P)(+)] (EC 1.1.1.383). Genes: ilvC (SAMN06295885_2890, A0A1X7P7T3)
  (2R)-2,3-dihydroxy-3-methylbutanoate + NADP(+) = (2S)-2-acetolactate + NADPH + H(+) [RHEA:22068]
  (2R,3R)-2,3-dihydroxy-3-methylpentanoate + NADP(+) = (S)-2-ethyl-2-hydroxy-3-oxobutanoate + NADPH + H(+) [RHEA:13493]
Step 3 of 4: dihydroxy-acid dehydratase (EC 4.2.1.9). Genes: ilvD (SAMN06295885_2887, A0A1X7P872)
  (2R,3R)-2,3-dihydroxy-3-methylpentanoate = (S)-3-methyl-2-oxopentanoate + H2O [RHEA:27694]
  (2R)-2,3-dihydroxy-3-methylbutanoate = 3-methyl-2-oxobutanoate + H2O [RHEA:24809]
Step 4 of 4: branched-chain-amino-acid transaminase (EC 2.6.1.42). Genes: SAMN06295885_2900 (A0A1X7P959)
  L-leucine + 2-oxoglutarate = 4-methyl-2-oxopentanoate + L-glutamate [RHEA:18321]
  L-isoleucine + 2-oxoglutarate = (S)-3-methyl-2-oxopentanoate + L-glutamate [RHEA:24801]
  L-valine + 2-oxoglutarate = 3-methyl-2-oxobutanoate + L-glutamate [RHEA:24813]

Not placed at a step:
Other members. Genes: SAMN06295885_0930 (A0A1X7NAM2)
